KBase model GCF_000183665.1: Glycerophospholipid metabolism
Organism: Candidatus Liberibacter solanacearum CLso-ZC1
45 reactions and 8 genes.
The model file names no subsystems; reactions are grouped by the subsystem or pathway that their identifiers have in BiGG, VMH, KEGG or MetaCyc, so a group may be only a fragment of its pathway.

- NADP + Glycerol-3-phosphate <=> NADPH + H+ + Glycerone-phosphate in the cytosol. sn-Glycerol-3-phosphate:NADP+ 2-oxidoreductase (EC 1.1.1.94), encoded by CKC_RS03080.
- NAD + Glycerol-3-phosphate <=> NADH + H+ + Glycerone-phosphate in the cytosol. sn-Glycerol-3-phosphate:NAD+ 2-oxidoreductase (EC 1.1.1.8, 1.1.1.94), encoded by CKC_RS03080.
- H+ + Glycerol-3-phosphate + Octadecanoyl-ACP => ACP + 1-octadecanoyl-sn-glycerol 3-phosphate in the cytosol. glycerol-3-phosphate acyltransferase (C18:0) (EC 2.3.1.15), encoded by plsY and plsX.
- 2 H+ + Octadecanoyl-ACP + 1-octadecanoyl-sn-glycerol 3-phosphate => ACP + 1,2-dioctadecanoyl-sn-glycerol 3-phosphate in the cytosol. 1-octadecanoyl-sn-glycerol 3-phosphate O-acyltransferase (n-C18:0) (EC 2.3.1.51), encoded by CKC_RS00115.
- CTP + 1,2-dioctadecanoyl-sn-glycerol 3-phosphate <=> PPi + H+ + CDP-1,2-dioctadecanoylglycerol in the cytosol. CDP-diacylglycerol synthetase (n-C18:0) (EC 2.7.7.41), encoded by CKC_RS01155.
- L-Serine + CDP-1,2-dioctadecanoylglycerol => CMP + 2 H+ + phosphatidylserine dioctadecanoyl in the cytosol. Phosphatidylserine syntase (n-C18:0) (EC 2.7.8.8), encoded by pssA.
- 2 H+ + phosphatidylserine dioctadecanoyl <=> CO2 + phosphatidylethanolamine dioctadecanoyl in the cytosol. Phosphatidylserine decarboxylase (n-C18:0) (EC 4.1.1.65), encoded by CKC_RS00100.
- Glycerol-3-phosphate + CDP-1,2-dioctadecanoylglycerol <=> CMP + Phosphatidylglycerophosphate dioctadecanoyl in the cytosol. Phosphatidylglycerol synthase (n-C18:0) (EC 2.7.8.5), encoded by pgsA.
- H2O + Phosphatidylglycerophosphate dioctadecanoyl => Phosphate + H+ + Phosphatidylglycerol dioctadecanoyl in the cytosol. phosphatidylglycerol phosphate phosphatase (n-C18:0) (EC 3.1.3.27), no gene assigned.
- Glycerol-3-phosphate + Dodecanoyl-ACP => ACP + 1-dodecanoyl-sn-glycerol 3-phosphate in the cytosol. glycerol-3-phosphate acyltransferase (C12:0) (EC 2.3.1.15), encoded by plsY and plsX.
- H+ + Dodecanoyl-ACP + 1-dodecanoyl-sn-glycerol 3-phosphate => ACP + 1,2-didodecanoyl-sn-glycerol 3-phosphate in the cytosol. 1-tetradecanoyl-sn-glycerol 3-phosphate O-acyltransferase (n-C12:0) (EC 2.3.1.51), encoded by CKC_RS00115.
- CTP + 1,2-didodecanoyl-sn-glycerol 3-phosphate <=> PPi + H+ + CDP-1,2-didodecanoylglycerol in the cytosol. CDP-diacylglycerol synthetase (n-C12:0) (EC 2.7.7.41), encoded by CKC_RS01155.
- L-Serine + CDP-1,2-didodecanoylglycerol => CMP + 2 H+ + phosphatidylserine didodecanoyl in the cytosol. Phosphatidylserine syntase (n-C12:0) (EC 2.7.8.8), encoded by pssA.
- 2 H+ + phosphatidylserine didodecanoyl <=> CO2 + phosphatidylethanolamine didodecanoyl in the cytosol. Phosphatidylserine decarboxylase (n-C12:0) (EC 4.1.1.65), encoded by CKC_RS00100.
- Glycerol-3-phosphate + CDP-1,2-didodecanoylglycerol <=> CMP + Phosphatidylglycerophosphate didodecanoyl in the cytosol. Phosphatidylglycerol synthase (n-C12:0) (EC 2.7.8.5), encoded by pgsA.
- Glycerol-3-phosphate + Myristoyl-ACP => ACP + 1-tetradecanoyl-sn-glycerol 3-phosphate in the cytosol. glycerol-3-phosphate acyltransferase (C14:0) (EC 2.3.1.15), encoded by plsY and plsX.
- H+ + Myristoyl-ACP + 1-tetradecanoyl-sn-glycerol 3-phosphate => ACP + 1,2-ditetradecanoyl-sn-glycerol 3-phosphate in the cytosol. 1-tetradecanoyl-sn-glycerol 3-phosphate O-acyltransferase (n-C14:0) (EC 2.3.1.51), encoded by CKC_RS00115.
- CTP + 1,2-ditetradecanoyl-sn-glycerol 3-phosphate <=> PPi + H+ + CDP-1,2-ditetradecanoylglycerol in the cytosol. CDP-diacylglycerol synthetase (n-C14:0) (EC 2.7.7.41), encoded by CKC_RS01155.
- L-Serine + CDP-1,2-ditetradecanoylglycerol => CMP + 2 H+ + phosphatidylserine ditetradecanoyl in the cytosol. Phosphatidylserine syntase (n-C14:0) (EC 2.7.8.8), encoded by pssA.
- 2 H+ + phosphatidylserine ditetradecanoyl <=> CO2 + phosphatidylethanolamine ditetradecanoyl in the cytosol. Phosphatidylserine decarboxylase (n-C14:0) (EC 4.1.1.65), encoded by CKC_RS00100.
- Glycerol-3-phosphate + CDP-1,2-ditetradecanoylglycerol <=> CMP + Phosphatidylglycerophosphate ditetradecanoyl in the cytosol. Phosphatidylglycerol synthase (n-C14:0) (EC 2.7.8.5), encoded by pgsA.
- 2 H+ + Glycerol-3-phosphate + Octadecenoyl-ACP => ACP + 1-octadec-11-enoyl-sn-glycerol 3-phosphate in the cytosol. glycerol-3-phosphate acyltransferase (C18:1) (EC 2.3.1.15), encoded by plsY and plsX.
- H+ + Octadecenoyl-ACP + 1-octadec-11-enoyl-sn-glycerol 3-phosphate => ACP + 1,2-dioctadec-11-enoyl-sn-glycerol 3-phosphate in the cytosol. 1-octadec-7-enoyl-sn-glycerol 3-phosphate O-acyltransferase (n-C18:1) (EC 2.3.1.51), encoded by CKC_RS00115.
- CTP + 1,2-dioctadec-11-enoyl-sn-glycerol 3-phosphate <=> PPi + H+ + CDP-1,2-dioctadec-11-enoylglycerol in the cytosol. CDP-diacylglycerol synthetase (n-C18:1) (EC 2.7.7.41), encoded by CKC_RS01155.
- Glycerol-3-phosphate + CDP-1,2-dioctadec-11-enoylglycerol <=> CMP + Phosphatidylglycerophosphate dioctadec-11-enoyl in the cytosol. Phosphatidylglycerol synthase (n-C18:1) (EC 2.7.8.5), encoded by pgsA.
- L-Serine + CDP-1,2-dioctadec-11-enoylglycerol => CMP + 2 H+ + phosphatidylserine dioctadec-11-enoyl in the cytosol. Phosphatidylserine syntase (n-C18:1) (EC 2.7.8.8), encoded by pssA.
- 2 H+ + phosphatidylserine dioctadec-11-enoyl <=> CO2 + phosphatidylethanolamine dioctadec-11-enoyl in the cytosol. Phosphatidylserine decarboxylase (n-C18:1) (EC 4.1.1.65), encoded by CKC_RS00100.
- 2 H+ + Glycerol-3-phosphate + Tetradecenoyl-ACP => ACP + 1-tetradec-7-enoyl-sn-glycerol 3-phosphate in the cytosol. glycerol-3-phosphate acyltransferase (C14:1) (EC 2.3.1.15), encoded by plsY and plsX.
- H+ + Tetradecenoyl-ACP + 1-tetradec-7-enoyl-sn-glycerol 3-phosphate => ACP + 1,2-ditetradec-7-enoyl-sn-glycerol 3-phosphate in the cytosol. 1-tetradec-7-enoyl-sn-glycerol 3-phosphate O-acyltransferase (n-C14:1) (EC 2.3.1.51), encoded by CKC_RS00115.
- CTP + 1,2-ditetradec-7-enoyl-sn-glycerol 3-phosphate <=> PPi + H+ + CDP-1,2-ditetradec-7-enoylglycerol in the cytosol. CDP-diacylglycerol synthetase (n-C14:1) (EC 2.7.7.41), encoded by CKC_RS01155.
- Glycerol-3-phosphate + CDP-1,2-ditetradec-7-enoylglycerol <=> CMP + Phosphatidylglycerophosphate ditetradec-7-enoyl in the cytosol. Phosphatidylglycerol synthase (n-C14:1) (EC 2.7.8.5), encoded by pgsA.
- L-Serine + CDP-1,2-ditetradec-7-enoylglycerol => CMP + 2 H+ + phosphatidylserine ditetradec-7-enoyl in the cytosol. Phosphatidylserine syntase (n-C14:1) (EC 2.7.8.8), encoded by pssA.
- 2 H+ + phosphatidylserine ditetradec-7-enoyl <=> CO2 + phosphatidylethanolamine ditetradec-7-enoyl in the cytosol. Phosphatidylserine decarboxylase (n-C14:1) (EC 4.1.1.65), encoded by CKC_RS00100.
- 2 H+ + Glycerol-3-phosphate + Hexadecenoyl-ACP => ACP + 1-hexadec-9-enoyl-sn-glycerol 3-phosphate in the cytosol. glycerol-3-phosphate acyltransferase (C16:1) (EC 2.3.1.15), encoded by plsY and plsX.
- H+ + Hexadecenoyl-ACP + 1-hexadec-9-enoyl-sn-glycerol 3-phosphate => ACP + 1,2-dihexadec-9-enoyl-sn-glycerol 3-phosphate in the cytosol. 1-hexadec-7-enoyl-sn-glycerol 3-phosphate O-acyltransferase (n-C16:1) (EC 2.3.1.51), encoded by CKC_RS00115.
- CTP + 1,2-dihexadec-9-enoyl-sn-glycerol 3-phosphate <=> PPi + H+ + CDP-1,2-dihexadec-9-enoylglycerol in the cytosol. CDP-diacylglycerol synthetase (n-C16:1) (EC 2.7.7.41), encoded by CKC_RS01155.
- L-Serine + CDP-1,2-dihexadec-9-enoylglycerol => CMP + 2 H+ + phosphatidylserine dihexadec-9-enoyl in the cytosol. Phosphatidylserine syntase (n-C16:1) (EC 2.7.8.8), encoded by pssA.
- 2 H+ + phosphatidylserine dihexadec-9-enoyl <=> CO2 + phosphatidylethanolamine dihexadec-9enoyl in the cytosol. Phosphatidylserine decarboxylase (n-C16:1) (EC 4.1.1.65), encoded by CKC_RS00100.
- Glycerol-3-phosphate + CDP-1,2-dihexadec-9-enoylglycerol <=> CMP + Phosphatidylglycerophosphate dihexadec-9-enoyl in the cytosol. Phosphatidylglycerol synthase (n-C16:1) (EC 2.7.8.5), encoded by pgsA.
- 2 H+ + Glycerol-3-phosphate + Palmitoyl-ACP => ACP + 1-hexadecanoyl-sn-glycerol 3-phosphate in the cytosol. glycerol-3-phosphate acyltransferase (C16:0) (EC 2.3.1.15), encoded by plsY and plsX.
- H+ + Palmitoyl-ACP + 1-hexadecanoyl-sn-glycerol 3-phosphate => ACP + 1,2-dihexadecanoyl-sn-glycerol 3-phosphate in the cytosol. 1-hexadecanoyl-sn-glycerol 3-phosphate O-acyltransferase (n-C16:0) (EC 2.3.1.51), encoded by CKC_RS00115.
- CTP + 1,2-dihexadecanoyl-sn-glycerol 3-phosphate <=> PPi + H+ + CDP-1,2-dihexadecanoylglycerol in the cytosol. CDP-diacylglycerol synthetase (n-C16:0) (EC 2.7.7.41), encoded by CKC_RS01155.
- Glycerol-3-phosphate + CDP-1,2-dihexadecanoylglycerol <=> CMP + Phosphatidylglycerophosphate dihexadecanoyl in the cytosol. Phosphatidylglycerol synthase (n-C16:0) (EC 2.7.8.5), encoded by pgsA.
- L-Serine + CDP-1,2-dihexadecanoylglycerol => CMP + 2 H+ + phosphatidylserine dihexadecanoyl in the cytosol. Phosphatidylserine syntase (n-C16:0) (EC 2.7.8.8), encoded by pssA.
- 2 H+ + phosphatidylserine dihexadecanoyl <=> CO2 + phosphatidylethanolamine dihexadecanoyl in the cytosol. Phosphatidylserine decarboxylase (n-C16:0) (EC 4.1.1.65), encoded by CKC_RS00100.